# Multi-process regulation > calcium-dependent signalling > CBL-CIPK calcium sensor and kinase complex

Organism: Calamus simplicifolius
Source: MapMan bin assignment (PLAZA 5.0)

Multi-process regulation > calcium-dependent signalling > CBL-CIPK calcium sensor and kinase complex > calcium sensor (CBL) (12):
CALSI_Maker00042908, CALSI_Maker00027224, CALSI_Maker00015417, CALSI_Maker00008964, CALSI_Maker00027228, CALSI_Maker00035268, CALSI_Maker00034695, CALSI_Maker00025543, CALSI_Maker00027232, CALSI_Maker00027199, CALSI_Maker00037151, CALSI_Maker00042343

Multi-process regulation > calcium-dependent signalling > CBL-CIPK calcium sensor and kinase complex > CBL-dependent protein kinase (CIPK) (32):
CALSI_Maker00000900, CALSI_Maker00005869, CALSI_Maker00011517, CALSI_Maker00012772, CALSI_Maker00015950, CALSI_Maker00018173, CALSI_Maker00020006, CALSI_Maker00020041, CALSI_Maker00020185, CALSI_Maker00023976, CALSI_Maker00025321, CALSI_Maker00026868, CALSI_Maker00028448, CALSI_Maker00031792, CALSI_Maker00032292, CALSI_Maker00032309, CALSI_Maker00033004, CALSI_Maker00033492, CALSI_Maker00037257, CALSI_Maker00037272, CALSI_Maker00037826, CALSI_Maker00038164, CALSI_Maker00040013, CALSI_Maker00040948, CALSI_Maker00042014,
CALSI_Maker00042631, CALSI_Maker00044404, CALSI_Maker00047599, CALSI_Maker00048649, CALSI_Maker00050043, CALSI_Maker00050436, CALSI_Maker00051082

Identifier: 27.7.6
Parent bin: Multi-process regulation > calcium-dependent signalling
Child terms with annotated genes: Multi-process regulation > calcium-dependent signalling > CBL-CIPK calcium sensor and kinase complex > calcium sensor (CBL) (12); Multi-process regulation > calcium-dependent signalling > CBL-CIPK calcium sensor and kinase complex > CBL-dependent protein kinase (CIPK) (32)
